1-deoxy-D-xylulose 5-phosphate biosynthesis in Murinocardiopsis flavida

Class: Metabolic intermediate biosynthesis. Proteins placed by automatic annotation (unreviewed entries).

Sub-pathway: 1-deoxy-D-xylulose 5-phosphate from D-glyceraldehyde 3-phosphate and pyruvate
Step 1 of 1: 1-deoxy-D-xylulose-5-phosphate synthase (EC 2.2.1.7). Genes: dxs (CLV63_106252, A0A2P8DLW9)
  D-glyceraldehyde 3-phosphate + pyruvate + H(+) = 1-deoxy-D-xylulose 5-phosphate + CO2 [RHEA:12605]
